# Butanoate metabolism - Drosophila erecta
KEGG pathway der00650
Organism: Drosophila erecta (Eukaryotes > Animals > Insects > Diptera)
Projected from a reference pathway through KEGG orthologs, so not all of it need apply to this organism.
Class: Metabolism > Carbohydrate metabolism

GABA (gamma-Aminobutyrate) shunt (module M00027, complete in this genome)
Step 1: L-Glutamate => 4-Aminobutanoate. L-Glutamate <=> 4-Aminobutanoate + CO2 (R00261, EC 4.1.1.15). Catalysed by glutamate decarboxylase: Gad1 (6543573).
Step 2: 4-Aminobutanoate <=> Succinate semialdehyde. 4-Aminobutanoate + 2-Oxoglutarate <=> Succinate semialdehyde + L-Glutamate (R01648, EC 2.6.1.19). Catalysed by 4-aminobutyrate aminotransferase / (S)-3-amino-2-methylpropionate transaminase: Gabat (6545784).
Step 3: Succinate semialdehyde => Succinate. Succinate semialdehyde + NAD+ + H2O <=> Succinate + NADH + H+ (R00713, EC 1.2.1.24). Catalysed by succinate-semialdehyde dehydrogenase: Ssadh (6554670).

Ketone body biosynthesis, acetyl-CoA => acetoacetate/3-hydroxybutyrate/acetone (module M00088, partly present)
Step 1: Acetyl-CoA <=> Acetoacetyl-CoA. 2 Acetyl-CoA <=> CoA + Acetoacetyl-CoA (R00238, EC 2.3.1.9). Catalysed by acetyl-CoA C-acetyltransferase: Acat2 (6545581), Acat1 (6551506).
Step 2: Acetoacetyl-CoA + Acetyl-CoA => (S)-3-Hydroxy-3-methylglutaryl-CoA. (S)-3-Hydroxy-3-methylglutaryl-CoA + CoA <=> Acetyl-CoA + H2O + Acetoacetyl-CoA (R01978, EC 2.3.3.10). Catalysed by hydroxymethylglutaryl-CoA synthase: 6548682.
Step 3: (S)-3-Hydroxy-3-methylglutaryl-CoA => Acetoacetate + Acetyl-CoA. (S)-3-Hydroxy-3-methylglutaryl-CoA <=> Acetyl-CoA + Acetoacetate (R01360, EC 4.1.3.4). Catalysed by hydroxymethylglutaryl-CoA lyase: 6542007.
Step 4: Acetoacetate <=> (R)-3-Hydroxybutanoate. (R)-3-Hydroxybutanoate + NAD+ <=> Acetoacetate + NADH + H+ (R01361, EC 1.1.1.30). Catalysed by 3-hydroxybutyrate dehydrogenase: 6555673, sro (6554551).
Step 5: From the product of step 3: Acetoacetate => Acetone. Reaction R01366. No gene is listed for this step.

Further reactions
* Acetoacetate <=> Acetoacetyl-CoA. Succinyl-CoA + Acetoacetate <=> Succinate + Acetoacetyl-CoA (R00410, EC 2.8.3.5). Catalysed by 3-oxoacid CoA-transferase: SCOT (6546453).
* Butanoyl-CoA => Crotonoyl-CoA. Butanoyl-CoA + FAD <=> FADH2 + Crotonoyl-CoA (R01175, EC 1.3.8.1). Catalysed by butyryl-CoA dehydrogenase: Arc42 (6553940), 6554098.
* Crotonoyl-CoA <=> (S)-3-Hydroxybutanoyl-CoA. (S)-3-Hydroxybutanoyl-CoA <=> Crotonoyl-CoA + H2O (R03026, EC 4.2.1.17). Catalysed by enoyl-CoA hydratase: Echs1 (6549156); enoyl-CoA hydratase / long-chain 3-hydroxyacyl-CoA dehydrogenase: Mtpalpha (6541344).
* 2-Oxoglutarate => 2-Hydroxyglutarate. 2-Hydroxyglutarate + FAD <=> 2-Oxoglutarate + FADH2 (R03534, EC 1.1.99.2). Catalysed by 2-hydroxyglutarate dehydrogenase: L2HGDH (6549344).

Compounds on the reference map, across all species
Pyruvate; Acetyl-CoA; L-Glutamate; 2-Oxoglutarate; Succinate; Succinyl-CoA; Fumarate; Methanol; Butanoyl-CoA; Acetoacetate; Acetone; Succinate semialdehyde; Butanoic acid; Acetoacetyl-CoA; 4-Aminobutanoate; (S)-3-Hydroxy-3-methylglutaryl-CoA; (R)-Malate; Diacetyl; (R)-Acetoin; Crotonoyl-CoA; 4-Hydroxybutanoic acid; (R)-3-Hydroxybutanoate; (S)-3-Hydroxybutanoyl-CoA; Maleic acid; Butanal; (S)-Acetoin; Propan-2-ol; Vinylacetyl-CoA; Glutaconyl-1-CoA; Butanoylphosphate; 2-Hydroxyglutarate; (R,R)-Butane-2,3-diol; (S,S)-Butane-2,3-diol; 2-Hydroxyglutaryl-CoA; (R)-3-Hydroxybutanoyl-CoA; (R)-3-((R)-3-Hydroxybutanoyloxy)butanoate; (S)-2-Acetolactate; 1-Butanol; Poly-beta-hydroxybutyrate; 3-Butynoate; 3-Butyn-1-al; 3-Butyn-1-ol; 4-Hydroxybutyryl-CoA; Methyl acetate; meso-2,3-Butanediol; Propane; Butane

Modules complete in this genome
* GABA (gamma-Aminobutyrate) shunt (M00027)

Related pathways
* Glycolysis / Gluconeogenesis; Citrate cycle (TCA cycle); Alanine, aspartate and glutamate metabolism; Arginine and proline metabolism; Pyruvate metabolism; Vitamin B6 metabolism
